KDO(2)-lipid A biosynthesis in Rhodophyticola porphyridii

Class: Glycolipid biosynthesis. Proteins placed by automatic annotation (unreviewed entries).

Other members. Genes: acpP (D9R08_11910, A0A3L9Y521)
